One subsystem of EMBL GEMs Arenitalea lutea P7 3 5, a genome-scale metabolic model of Arenitalea lutea P7 3 5: 7 reactions and 8 genes.
The model file names no subsystems; reactions are grouped by the subsystem or pathway that their identifiers have in BiGG, VMH, KEGG or MetaCyc, so a group may be only a fragment of its pathway.

reaction | equation | compartment | EC | gene rule | PMID
Isocitrate lyase | Isocitrate => Glyoxylate + Succinate | cytosol | 4.1.3.1 | WP_019387430.1 | -
Malate synthase | Acetyl-CoA + Glyoxylate + H2O => CoA + H+ + L-Malate | cytosol | 2.3.3.9 | WP_019387431.1 | -
Malic enzyme (NADP) | L-Malate + NADP+ => CO2 + NADPH + Pyruvate | cytosol | 1.1.1.40 | WP_019387630.1 | -
Inorganic diphosphatase | H2O + Diphosphate => H+ + 2 Phosphate | cytosol | 3.6.1.1 | WP_019388524.1 or WP_026009945.1 or WP_026010065.1 | -
Inorganic triphosphatase | H2O + Inorganic triphosphate => H+ + Phosphate + Diphosphate | cytosol | 3.6.1.25 | WP_019388524.1 or WP_026010065.1 | -
Phosphoenolpyruvate carboxylase | CO2 + H2O + Phosphoenolpyruvate => H+ + Oxaloacetate + Phosphate | cytosol | 4.1.1.31 | WP_026009960.1 | -
Phosphoenolpyruvate carboxykinase | ATP + Oxaloacetate => ADP + CO2 + Phosphoenolpyruvate | cytosol | 4.1.1.49 | WP_019386062.1 | -

Subsystem: Anaplerotic Reactions